Bile secretion - Cervus canadensis (wapiti)
KEGG pathway ccad04976
Organism: Cervus canadensis (wapiti) (Eukaryotes > Animals > Mammals > Artiodactyla)
Projected from a reference pathway through KEGG orthologs, so not all of it need apply to this organism.
Class: Organismal Systems > Digestive system

Interactions and regulation (reference wiring, genes placed by orthology):
  Cholic acid/Chenodeoxycholate/Taurocholate binds NR1H4.
  NR1H4 binds RXRA.
  NR1H4 induces expression of NR0B2, ABCB11 and ABCC2.
  NR0B2 represses expression of 122451515 [CYP7A1], SLCO1A2/122423921 [SLCO1B] and SLC10A1.
  NR1H4 induces expression of 122438231 [ABCB4] and SLC51B.
  SCT activates SCTR.
  SCTR activates 122448612 [GNAS]/122448614 [GNAS]/122454307 [GNAS].
  122448612 [GNAS]/122448614 [GNAS]/122454307 [GNAS] activates ADCY1 group (ADCY1, ADCY2, ADCY3, ADCY4, ADCY5, ADCY6, ADCY7, ADCY8, ADCY9).
  ADCY1 group activates 3',5'-Cyclic AMP.
  3',5'-Cyclic AMP activates PRKACB/PRKACA.
  PRKACB/PRKACA activates CFTR.

Genes:
  HMGCR (122442980): 3-hydroxy-3-methylglutaryl-Coenzyme A reductase isoform X1 [K00021; EC 1.1.1.34]
  122451515: cytochrome P450 7A1 [K00489; EC 1.14.14.23]
  122431993: acyl-coenzyme A amino acid N-acyltransferase 2-like [K00659; EC 2.3.1.65, 3.1.2.27, 3.1.2.2]
  122428258: UDP-glucuronosyltransferase 2C1-like isoform X1 [K00699; EC 2.4.1.17]
  122428259: UDP-glucuronosyltransferase 2C1-like isoform X1 [K00699; EC 2.4.1.17]
  122428260: UDP-glucuronosyltransferase 2C1-like [K00699; EC 2.4.1.17]
  122428271: UDP-glucuronosyltransferase 2B4-like [K00699; EC 2.4.1.17]
  122428290: UDP-glucuronosyltransferase 2B4-like isoform X1 [K00699; EC 2.4.1.17]
  122428291: UDP-glucuronosyltransferase 2B4-like isoform X1 [K00699; EC 2.4.1.17]
  122428372: UDP-glucuronosyltransferase 2B4-like [K00699; EC 2.4.1.17]
  122428378: UDP-glucuronosyltransferase 2B4-like [K00699; EC 2.4.1.17]
  122428427: UDP-glucuronosyltransferase 2C1-like isoform X1 [K00699; EC 2.4.1.17]
  122428431: UDP-glucuronosyltransferase 2B4-like isoform X1 [K00699; EC 2.4.1.17]
  122428432: UDP-glucuronosyltransferase 2B4-like isoform X1 [K00699; EC 2.4.1.17]
  122428435: UDP-glucuronosyltransferase 2B4-like [K00699; EC 2.4.1.17]
  122428445: UDP-glucuronosyltransferase 2A2 isoform X1 [K00699; EC 2.4.1.17]
  122437277: UDP-glucuronosyltransferase 1A1-like isoform X1 [K00699; EC 2.4.1.17]
  EPHX1 (122451836): epoxide hydrolase 1 [K01253; EC 3.3.2.9]
  FXYD2 (122449662): sodium/potassium-transporting ATPase subunit gamma (FXYD domain-containing ion transport regulator 2) [K01538]
  ATP1A3 (122420162): sodium\/potassium-transporting ATPase subunit alpha-3 isoform X1 [K01539; EC 7.2.2.13]
  ATP1A4 (122430948): sodium\/potassium-transporting ATPase subunit alpha-4 [K01539; EC 7.2.2.13]
  122430955: sodium\/potassium-transporting ATPase subunit alpha-2 [K01539; EC 7.2.2.13]
  ATP1A1 (122435720): sodium\/potassium-transporting ATPase subunit alpha-1 isoform X1 [K01539; EC 7.2.2.13]
  ATP1B4 (122434997): protein ATP1B4 isoform X1 [K01540]
  ATP1B3 (122445250): sodium/potassium-transporting ATPase subunit beta-3 [K01540]
  ATP1B2 (122445832): sodium/potassium-transporting ATPase subunit beta-2 [K01540]
  122450343: sodium/potassium-transporting ATPase subunit beta-3-like [K01540]
  ATP1B1 (122452596): sodium/potassium-transporting ATPase subunit beta-1 [K01540]
  SLCO1A2 (122423959): solute carrier organic anion transporter family, member 1A [K03460]
  PRKACB (122436774): cAMP-dependent protein kinase catalytic subunit beta isoform X1 [K04345; EC 2.7.11.11]
  PRKACA (122440547): cAMP-dependent protein kinase catalytic subunit alpha [K04345; EC 2.7.11.11]
  SCTR (122453858): secretin receptor [K04588]
  122448612: guanine nucleotide-binding protein G(s) subunit alpha isoforms short isoform X1 [K04632]
  122448614: neuroendocrine secretory protein 55 [K04632]
  122454307: uncharacterized protein LOC122454307 [K04632]
  KCNN2 (122442950): potassium intermediate/small conductance calcium-activated channel subfamily N member 2 [K04943]
  CFTR (122438337): cystic fibrosis transmembrane conductance regulator isoform X1 [K05031; EC 5.6.1.6]
  122423921: solute carrier organic anion transporter family, member 1B [K05043]
  SCT (122430592): secretin [K05263]
  ABCB1 (122438220): ATP-dependent translocase ABCB1 isoform X1 [K05658; EC 7.6.2.2]
  122438222: ATP-dependent translocase ABCB1-like [K05658; EC 7.6.2.2]
  122438231: phosphatidylcholine translocator ABCB4 isoform X1 [K05659; EC 7.6.2.2]
  ABCB11 (122453927): bile salt export pump isoform X1 [K05664]
  ABCC2 (122446479): ATP-binding cassette sub-family C member 2 [K05666]
  ABCC3 (122443506): ATP-binding cassette sub-family C member 3 [K05667]
  ABCC4 (122447141): ATP-binding cassette sub-family C member 4 isoform X1 [K05673]
  122447235: ATP-binding cassette sub-family C member 4-like [K05673]
  122447237: LOW QUALITY PROTEIN: ATP-binding cassette sub-family C member 4-like [K05673]
  122447238: ATP-binding cassette sub-family C member 4-like [K05673]
  122447239: ATP-binding cassette sub-family C member 4-like [K05673]
  122447240: ATP-binding cassette sub-family C member 4-like [K05673]
  122447477: ATP-binding cassette sub-family C member 4-like isoform X1 [K05673]
  122447587: ATP-binding cassette sub-family C member 4-like isoform X1 [K05673]
  122447588: ATP-binding cassette sub-family C member 4-like [K05673]
  122447589: ATP-binding cassette sub-family C member 4-like isoform X1 [K05673]
  122447590: LOW QUALITY PROTEIN: ATP-binding cassette sub-family C member 4-like [K05673]
  122447592: ATP-binding cassette sub-family C member 4-like [K05673]
  ABCG2 (122422251): broad substrate specificity ATP-binding cassette transporter ABCG2 [K05681]
  ABCG5 (122441625): ATP-binding cassette sub-family G member 5 [K05683]
  ABCG8 (122441624): ATP-binding cassette sub-family G member 8 isoform X1 [K05684]
  SLC9A1 (122426216): sodium/hydrogen exchanger 1 [K05742]
  SLC2A1 (122437114): solute carrier family 2, facilitated glucose transporter member 1 [K07299]
  ADCY1 (122438514): adenylate cyclase type 1 [K08041; EC 4.6.1.1]
  ADCY2 (122454210): adenylate cyclase type 2 isoform X1 [K08042; EC 4.6.1.1]
  ADCY3 (122441999): adenylate cyclase type 3 [K08043; EC 4.6.1.1]
  ADCY4 (122443147): adenylate cyclase type 4 [K08044; EC 4.6.1.1]
  ADCY5 (122444643): adenylate cyclase type 5 [K08045; EC 4.6.1.1]
  ADCY6 (122427399): adenylate cyclase type 6 isoform X1 [K08046; EC 4.6.1.1]
  ADCY7 (122421548): adenylate cyclase type 7 [K08047; EC 4.6.1.1]
  ADCY8 (122451315): adenylate cyclase type 8 isoform X1 [K08048; EC 4.6.1.1]
  ADCY9 (122432769): adenylate cyclase type 9 isoform X1 [K08049; EC 4.6.1.1]
  SLC22A1 (122434173): MFS transporter, OCT family, solute carrier family 22 (organic cation transporter), member 1 [K08198]
  SLC22A7 (122429392): MFS transporter, OCT family, solute carrier family 22 (organic anion transporter), member 7 [K08204]
  SLC22A8 (122431211): MFS transporter, OCT family, solute carrier family 22 (organic anion transporter), member 8 [K08205]
  RXRA (122442371): retinoic acid receptor RXR-alpha isoform X1 [K08524]
  NR1H4 (122424001): farnesoid X receptor [K08537]
  NR0B2 (122426569): nuclear receptor subfamily 0 group B member 2 [K08563]
  SLC27A5 (122420603): bile acyl-CoA synthetase [K08748; EC 6.2.1.7]
  AQP1 (122438419): aquaporin-1 [K09864]
  AQP4 (122425575): aquaporin-4 [K09866]
  AQP8 (122433526): aquaporin-8 [K09869]
  AQP9 (122443554): aquaporin-9 [K09877]
  122420940: sulfotransferase 2A1-like [K11822; EC 2.8.2.14]
  122421647: sulfotransferase 2A1-like isoform X1 [K11822; EC 2.8.2.14]
  122421698: sulfotransferase 2A1-like isoform X1 [K11822; EC 2.8.2.14]
  SLC9A3 (122454511): solute carrier family 9 (sodium/hydrogen exchanger), member 3 [K12040]
  LDLR (122440398): low-density lipoprotein receptor isoform X1 [K12473]
  SLC4A4 (122427972): solute carrier family 4 (sodium bicarbonate cotransporter), member 4 [K13575]
  SLC4A2 (122438870): solute carrier family 4 (anion exchanger), member 2 [K13855]
  SLC4A5 (122441492): solute carrier family 4 (sodium bicarbonate cotransporter), member 5 [K13857]
  SCARB1 (122424577): scavenger receptor class B member 1 isoform X1 [K13885]
  122419596: solute carrier family 5 (sodium/glucose cotransporter), member 1 [K14158]
  SLC5A1 (122420502): solute carrier family 5 (sodium/glucose cotransporter), member 1 [K14158]
  SLC10A1 (122443801): solute carrier family 10 (sodium/bile acid cotransporter), member 1 [K14341]
  SLC10A2 (122447367): solute carrier family 10 (sodium/bile acid cotransporter), member 2 [K14342]
  NCEH1 (122444928): neutral cholesterol ester hydrolase 1 [K14349; EC 3.1.1.-]
  SLC51B (122443037): organic solute transporter subunit beta [K14361]
  CA2 (122450824): carbonic anhydrase 2 [K18245; EC 4.2.1.1]
